Organism: Halocalculus aciditolerans. Proteins placed by automatic annotation (unreviewed entries).

Sub-pathway: L-seryl-tRNA(Sec) from L-serine and tRNA(Sec)
Step 1 of 1: serine--tRNA ligase (EC 6.1.1.11). Genes: serS (GCM10009039_03550, A0A830FF14)
  tRNA(Ser) + L-serine + ATP = L-seryl-tRNA(Ser) + AMP + diphosphate + H(+) [RHEA:12292]
  tRNA(Sec) + L-serine + ATP = L-seryl-tRNA(Sec) + AMP + diphosphate + H(+) [RHEA:42580]

Pathway: selenocysteinyl-tRNA(Sec) biosynthesis (aminoacyl-trna biosynthesis) in Halocalculus aciditolerans.
